Zeatin biosynthesis in Solanum lycopersicum
Subsystem of Tomato (AsaLap/PlantGEMs), a genome-scale metabolic model of Solanum lycopersicum. It holds 6 reactions and 20 genes.

- Dimethylallyl diphosphate + ATP_c => Isopentenyladenosine-5'-triphosphate + Pyrophosphate_c in the cytosol. ATIPT6 (Arabidopsis thaliana isopentenyltransferase 6); adenylate dimethylallyltransferase  [SP:tr:Q9C6L1_ARATH], encoded by Solyc09g064910.1.1 or Solyc01g080150.3.1 or Solyc01g080150.3.1.
- Reduced flavoprotein + Isopentenyladenosine-5'-triphosphate + Oxygen_c => trans-Zeatin riboside triphosphate + Oxidized flavoprotein + H2O_c in the cytosol. CYP735A2 (cytochrome P450, family 735, subfamily A, polypeptide 2); oxygen binding  [SP:tr:Q9ZW95_ARATH], encoded by Solyc02g085880.3.1.
- Dimethylallyl diphosphate + ADP_c => Isopnetenyladenosine-5'-diphosphate + Pyrophosphate_c in the cytosol. ATIPT6 (Arabidopsis thaliana isopentenyltransferase 6); adenylate dimethylallyltransferase  [SP:tr:Q9C6L1_ARATH], encoded by Solyc09g064910.1.1 or Solyc01g080150.3.1 or Solyc01g080150.3.1.
- Isopnetenyladenosine-5'-diphosphate + Reduced flavoprotein + Oxygen_c => trans-Zeatin riboside diphosphate + Oxidized flavoprotein + H2O_c in the cytosol. CYP735A2 (cytochrome P450, family 735, subfamily A, polypeptide 2); oxygen binding  [SP:tr:Q9ZW95_ARATH], encoded by Solyc02g085880.3.1.
- N6-(delta2-Isopentenyl)-adenosine 5'-monophosphate + Reduced flavoprotein + Oxygen_c => trans-Zeatin riboside monophosphate + Oxidized flavoprotein + H2O_c in the cytosol. CYP735A2 (cytochrome P450, family 735, subfamily A, polypeptide 2); oxygen binding  [SP:tr:Q9ZW95_ARATH], encoded by Solyc02g085880.3.1.
- Dihydrozeatin + UDP-glucose => Dihydrozeatin-O-glucoside + UDP in the cytosol. ATUGT85A1/UGT85A1 (UDP-GLUCOSYL TRANSFERASE 85A1); UDP-glycosyltransferase/ glucuronosyltransferase/ transferase, transferring glycosyl groups / transferase, transferring hexosyl groups  [SP:sp:COGT2_ARATH], encoded by Solyc04g074380.4.1 or Solyc04g074360.3.1 or Solyc04g074390.3.1 or Solyc12g057080.2.1 or Solyc12g057060.2.1 or Solyc04g074350.3.1 or Solyc12g057070.2.1 or Solyc01g105360.3.1 or Solyc04g074330.3.1 or Solyc04g074340.3.1 or Solyc01g105350.3.1 or Solyc12g042600.2.1 or Solyc10g085870.1.1 or Solyc10g085860.1.1 or Solyc06g072880.2.1 or Solyc10g085880.1.1 or Solyc12g042600.2.1 or Solyc10g085870.1.1 or Solyc10g085860.1.1 or Solyc10g083860.3.1.

Genes: Solyc09g064910.1.1, Solyc01g080150.3.1, Solyc02g085880.3.1, Solyc04g074380.4.1, Solyc04g074360.3.1, Solyc04g074390.3.1, Solyc12g057080.2.1, Solyc12g057060.2.1, Solyc04g074350.3.1, Solyc12g057070.2.1, Solyc01g105360.3.1, Solyc04g074330.3.1, Solyc04g074340.3.1, Solyc01g105350.3.1, Solyc12g042600.2.1, Solyc10g085870.1.1, Solyc10g085860.1.1, Solyc06g072880.2.1, Solyc10g085880.1.1, Solyc10g083860.3.1